RNA processing > pre-mRNA splicing > U2-type-intron-specific major spliceosome > U2 small nuclear ribonucleoprotein particle (snRNP) > splicing factor 3A complex > component SF3A2
Gossypium hirsutum, MapMan bin assignment (PLAZA 5.0)

Identifier: 16.2.1.2.3.2
Parent bin: RNA processing > pre-mRNA splicing > U2-type-intron-specific major spliceosome > U2 small nuclear ribonucleoprotein particle (snRNP) > splicing factor 3A complex

Genes assigned to this bin (2):
- Gohir.A09G144600
- Gohir.D09G140400
